A KEGG organism pathway
Organism: Mycobacteroides stephanolepidis (Prokaryotes > Bacteria > Actinomycetota > Mycobacteroides)
Genes are placed on KEGG's reference pathway by orthology. The organism may not use every step.

## Reaction sequence 1
1) L-Valine <=> 3-Methyl-2-oxobutanoic acid. L-Valine + 2-Oxoglutarate <=> 3-Methyl-2-oxobutanoic acid + L-Glutamate (R01214, EC 2.6.1.42). Catalysed by branched-chain amino acid aminotransferase: MSTE_01886.
2) 3-Methyl-2-oxobutanoic acid => 2-Dehydropantoate. 5,10-Methylenetetrahydrofolate + 3-Methyl-2-oxobutanoic acid + H2O <=> Tetrahydrofolate + 2-Dehydropantoate (R01226, EC 2.1.2.11). Catalysed by 3-methyl-2-oxobutanoate hydroxymethyltransferase: panB (MSTE_01855).
3) 2-Dehydropantoate <=> (R)-Pantoate. (R)-Pantoate + NADP+ <=> 2-Dehydropantoate + NADPH + H+ (R02472, EC 1.1.1.169). Catalysed by 2-dehydropantoate 2-reductase: MSTE_02871.
4) New starting compound: L-Aspartate => beta-Alanine. L-Aspartate <=> beta-Alanine + CO2 (R00489, EC 4.1.1.11). Catalysed by aspartate 1-decarboxylase: panD (MSTE_00490).
5) (R)-Pantoate + beta-Alanine => Pantothenate. ATP + (R)-Pantoate + beta-Alanine <=> AMP + Diphosphate + Pantothenate (R02473, EC 6.3.2.1). Catalysed by pantoate--beta-alanine ligase: panC (MSTE_00489).

## Reaction sequence 2
1) Pantothenate => D-4'-Phosphopantothenate. ATP + Pantothenate <=> ADP + D-4'-Phosphopantothenate (R03018, EC 2.7.1.33). Catalysed by type I pantothenate kinase: coaA (MSTE_01202); type III pantothenate kinase: coaX (MSTE_00491).
2) D-4'-Phosphopantothenate => (R)-4'-Phosphopantothenoyl-L-cysteine. CTP + D-4'-Phosphopantothenate + L-Cysteine <=> CMP + Diphosphate + (R)-4'-Phosphopantothenoyl-L-cysteine (R04231, EC 6.3.2.5). Catalysed by phosphopantothenoylcysteine decarboxylase / phosphopantothenate---cysteine ligase: MSTE_02769.
3) (R)-4'-Phosphopantothenoyl-L-cysteine => Pantetheine 4'-phosphate. (R)-4'-Phosphopantothenoyl-L-cysteine <=> Pantetheine 4'-phosphate + CO2 (R03269, EC 4.1.1.36). Catalysed by phosphopantothenoylcysteine decarboxylase / phosphopantothenate---cysteine ligase: MSTE_02769.
4) Pantetheine 4'-phosphate <=> Dephospho-CoA. ATP + Pantetheine 4'-phosphate <=> Diphosphate + Dephospho-CoA (R03035, EC 2.7.7.3). Catalysed by pantetheine-phosphate adenylyltransferase: coaD (MSTE_03237).
5) Dephospho-CoA => CoA. ATP + Dephospho-CoA <=> ADP + CoA (R00130, EC 2.7.1.24). Catalysed by dephospho-CoA kinase: MSTE_02233.

## Further reactions
  3-Aminopropanal => beta-Alanine. 3-Aminopropanal + NAD+ + H2O <=> beta-Alanine + NADH + H+ (R00904, EC 1.2.1.3). Catalysed by aldehyde dehydrogenase (NAD+): MSTE_01184, MSTE_04657, MSTE_04777.
  Pantetheine 4'-phosphate <=> Dephospho-CoA. Dephospho-CoA + H2O <=> Pantetheine 4'-phosphate + AMP (R03036, EC 3.6.1.9). Catalysed by nucleoside triphosphate diphosphatase: MSTE_01112.
  CoA + Apo-[acyl-carrier protein] => Acyl-carrier protein + Adenosine 3',5'-bisphosphate. CoA + Apo-[acyl-carrier protein] <=> Adenosine 3',5'-bisphosphate + Acyl-carrier protein (R01625, EC 2.7.8.7). Catalysed by holo-[acyl-carrier protein] synthase: acpS (MSTE_01496); enterobactin synthetase component D / holo-[acyl-carrier protein] synthase: MSTE_03093.
  Acyl-carrier protein => Pantetheine 4'-phosphate + Apo-[acyl-carrier protein]. Acyl-carrier protein + H2O <=> Pantetheine 4'-phosphate + Apo-[acyl-carrier protein] (R01623, EC 3.1.4.14). Catalysed by [acyl-carrier-protein] phosphodiesterase: MSTE_03094.
  Pyruvate => (S)-2-Acetolactate. (S)-2-Acetolactate + CO2 <=> 2 Pyruvate (R00226, EC 2.2.1.6). Catalysed by acetolactate synthase I/II/III large subunit: MSTE_02104, MSTE_03291; acetolactate synthase I/III small subunit: MSTE_03290.
  (S)-2-Acetolactate => (R)-2,3-Dihydroxy-3-methylbutanoate. (R)-2,3-Dihydroxy-3-methylbutanoate + NADP+ <=> (S)-2-Acetolactate + NADPH + H+ (R04439, EC 1.1.1.86). Catalysed by ketol-acid reductoisomerase: ilvC (MSTE_03289).
  (R)-2,3-Dihydroxy-3-methylbutanoate => 3-Methyl-2-oxobutanoic acid. (R)-2,3-Dihydroxy-3-methylbutanoate <=> 3-Methyl-2-oxobutanoic acid + H2O (R04441, EC 4.2.1.9). Catalysed by dihydroxy-acid dehydratase: ilvD (MSTE_04712).
  5,6-Dihydrouracil => 3-Ureidopropionate. 5,6-Dihydrouracil + H2O <=> 3-Ureidopropionate (R02269, EC 3.5.2.2). Catalysed by dihydropyrimidinase: MSTE_02765.
  3-Ureidopropionate => beta-Alanine. 3-Ureidopropionate + H2O <=> beta-Alanine + CO2 + Ammonia (R00905, EC 3.5.1.6). Catalysed by beta-ureidopropionase: MSTE_02766.
  Pantetheine => Pantetheine 4'-phosphate. ATP + Pantetheine <=> ADP + Pantetheine 4'-phosphate (R02971, EC 2.7.1.33). Catalysed by type I pantothenate kinase: coaA; type III pantothenate kinase: coaX.
  N-((R)-Pantothenoyl)-L-cysteine => (R)-4'-Phosphopantothenoyl-L-cysteine. ATP + N-((R)-Pantothenoyl)-L-cysteine <=> ADP + (R)-4'-Phosphopantothenoyl-L-cysteine (R04391, EC 2.7.1.33). Catalysed by type I pantothenate kinase: coaA; type III pantothenate kinase: coaX.

## Other genes on the map
  /: holo-[acyl-carrier protein] synthase [EC:6.3.2.14 2.7.8.7]

Name of this pathway: Pantothenate and CoA biosynthesis - Mycobacteroides stephanolepidis
KEGG pathway mste00770
Class: Metabolism > Metabolism of cofactors and vitamins

## Modules complete in this genome
  Valine/isoleucine biosynthesis, pyruvate => valine / 2-oxobutanoate => isoleucine (M00019)
  Pantothenate biosynthesis, valine/L-aspartate => pantothenate (M00119)
  Coenzyme A biosynthesis, pantothenate => CoA (M00120)
